Cell cycle organisation > mitosis and meiosis > chromatin condensation > condensin I complex > component CAP-D2A
Setaria italica, MapMan bin assignment (PLAZA 5.0)

Identifier: 13.3.1.2.1
Parent bin: Cell cycle organisation > mitosis and meiosis > chromatin condensation > condensin I complex

Genes assigned to this bin (1):
- Seita.2G419100
